# Protein biosynthesis > ribosome biogenesis > large ribosomal subunit (LSU) > LSU processome > pre-60S ribosomal subunit nuclear assembly > PES-BOP1-WDR12 (PeBoW) complex > component WDR12

Organism: Oropetium thomaeum
Source: MapMan bin assignment (PLAZA 5.0)

Genes assigned to this bin (1):
- Ot_Chr7_g16757

Identifier: 17.1.2.2.1.10.3
Parent bin: Protein biosynthesis > ribosome biogenesis > large ribosomal subunit (LSU) > LSU processome > pre-60S ribosomal subunit nuclear assembly > PES-BOP1-WDR12 (PeBoW) complex
